# Predicted complex ACBD3-CACNB4-SLC35A1
Organism: Homo sapiens
Complex Portal accession: CPX-23631

Components:
CACNB4 (Voltage-dependent L-type calcium channel subunit beta-4, UniProt O00305)
SLC35A1 (CMP-sialic acid transporter, UniProt P78382)
ACBD3 (Golgi resident protein GCP60, UniProt Q9H3P7)

hu.MAP: huMAP3_09795.1
Evidence: machine learning method evidence used in automatic assertion (ECO:0008004)